Organism: Comamonas flocculans. Proteins placed by automatic annotation (unreviewed entries).

Sub-pathway: NAD(+) from deamido-NAD(+) (L-Gln route)
Step 1 of 1: NAD(+) synthase (glutamine-hydrolyzing) (EC 6.3.5.1). Genes: nadE (FOZ74_02155, A0A5B8RT82)
  deamido-NAD(+) + L-glutamine + ATP + H2O = L-glutamate + AMP + diphosphate + NAD(+) + H(+) [RHEA:24384]

Sub-pathway: NAD(+) from deamido-NAD(+) (ammonia route)
Step 1 of 1: NAD(+) synthase (EC 6.3.1.5). Genes: nadE (FOZ74_04990, A0A5B8RSC4)
  deamido-NAD(+) + NH4(+) + ATP = AMP + diphosphate + NAD(+) + H(+) [RHEA:21188]

Sub-pathway: iminoaspartate from L-aspartate (oxidase route)
Step 1 of 1: L-aspartate oxidase (EC 1.4.3.16). Genes: nadB (FOZ74_08380, A0A5B8RYX1)
  L-aspartate + O2 = iminosuccinate + H2O2 [RHEA:25876]

Sub-pathway: nicotinate D-ribonucleotide from nicotinate
Step 1 of 1: nicotinate phosphoribosyltransferase (EC 6.3.4.21). Genes: pncB (FOZ74_03195, A0A5B8RRF0)
  5-phospho-alpha-D-ribose 1-diphosphate + nicotinate + ATP + H2O = nicotinate beta-D-ribonucleotide + ADP + phosphate + diphosphate [RHEA:36163]

Sub-pathway: quinolinate from iminoaspartate
Step 1 of 1: quinolinate synthase (EC 2.5.1.72). Genes: nadA (FOZ74_08390, A0A5B8RTS7)
  iminosuccinate + dihydroxyacetone phosphate = quinolinate + phosphate + 2 H2O + H(+) [RHEA:25888]

Sub-pathway: nicotinate D-ribonucleotide from quinolinate
Step 1 of 1: nicotinate-nucleotide diphosphorylase (carboxylating) (EC 2.4.2.19). Genes: nadC (FOZ74_08395, A0A5B8RU84)
  nicotinate beta-D-ribonucleotide + CO2 + diphosphate = quinolinate + 5-phospho-alpha-D-ribose 1-diphosphate + 2 H(+) [RHEA:12733]

Pathway: NAD(+) biosynthesis (cofactor biosynthesis) in Comamonas flocculans.
